Organism: Costertonia aggregata KCCM 42265, genome GCF_013402795.1 (Bacteroidota); 3 of 7 orthologous groups of one pathway present.

- NrdD, Anaerobic ribonucleoside-triphosphate reductase (COG1328; EC 1.1.98.6): HYG79_RS13370 (WP_179242573.1, 424 aa)
- Dut, dUTP pyrophosphatase (dUTPase) (COG0756; EC 3.6.1.23): HYG79_RS07480 (WP_179241485.1, 144 aa)
- ThyA, Thymidylate synthase (COG0207; EC 2.1.1.45): HYG79_RS03650 (WP_179240812.1, 274 aa)
Not found in this genome: Dcd (COG0717), Dut2 (COG4508), ThyX (COG1351), Tmk (COG0125)

Pathway or system: Thymidylate biosynthesis.
